Phospholipid metabolism in Saccharopolyspora terrae

Class: Lipid metabolism. Proteins placed by automatic annotation (unreviewed entries).

Other members. Genes: pgsA (E1181_14095, A0A4R4VLI4)
